Arginine degradation

Organism: Juglans regia
Source: Plant Reactome R-JRE-1119289; GO: obsolete L-arginine catabolic process to proline via ornithine (GO:0010121)

Inferred computationally, by protein orthology, from the curated rice pathway; names of forms and residue numbers follow that pathway's proteins.

Part of: Amino acid biosynthesis

Steps, following the curated links (steps without a link are placed after those that make their inputs):

1. Conversion of arginine to ornithine
Inputs: H2O + L-Arg
Outputs: Urea + L-Orn
Takes place in: mitochondrial matrix
Catalysed by: Homologues of Arginase, arginase activity (EC 3.5.3.1)
Where:
  L-Arg = L-argininium(1+)
  L-Orn = L-ornithinium(1+)
  Homologues of Arginase = any of Jr07_33610, Jr07_33600, Jr07_33580, LOC109007360
Leads to: step 2

2. Conversion of ornithine to glutamate g-semialdehyde
Inputs: L-Orn + 2OG
Outputs: L-Glu5S + L-Glu
Takes place in: mitochondrial matrix
Catalysed by: Homologues of Ornithine-oxo-acid-transaminase, L-ornithine transaminase activity (EC 2.6.1.13)
Where:
  2OG = 2-oxoglutarate(2-)
  L-Glu5S = L-glutamic 5-semialdehyde zwitterion
  L-Glu = L-glutamate(1-)
  Homologues of Ornithine-oxo-acid-transaminase = any of LOC109011059, LOC108990262

3. Conversion of P5C to L-Pro
Inputs: 1PYR-5COOH + NAD(P)H + H+
Outputs: L-Pro + NAD(P)+
Takes place in: cytosol
Catalysed by: LOC108988414, pyrroline-5-carboxylate reductase activity (EC 1.5.1.2)
Where:
  1PYR-5COOH = (S)-1-pyrroline-5-carboxylate
  L-Pro = L-proline zwitterion

4. Conversion of P5C to glutamate
Inputs: 1PYR-5COOH + NAD+
Outputs: NADH + H+ + L-Glu
Takes place in: mitochondrial matrix
Catalysed by: Homologues of P5C dehydrogenase, L-glutamate gamma-semialdehyde dehydrogenase (NAD+) activity (EC 1.2.1.88)
Where:
  Homologues of P5C dehydrogenase = any of Jr02_04980, LOC108999249

Members (9): Jr02_04980, Jr07_33580, Jr07_33600, Jr07_33610, LOC108988414, LOC108990262, LOC108999249, LOC109007360, LOC109011059